Serine biosynthesis in Sinomonas atrocyanea KCTC 3377

Genome GCF_001577305.1 (Actinomycetota); 4 of 4 orthologous groups present.

- SerA, Phosphoglycerate dehydrogenase (COG0111; EC 1.1.1.95): SA2016_RS01630 (WP_229710691.1, 335 aa), SA2016_RS10520 (WP_066497873.1, 313 aa), SA2016_RS10880 (WP_066497983.1, 226 aa), SA2016_RS12125 (WP_066498357.1, 530 aa), SA2016_RS18195 (WP_229710803.1, 312 aa), SA2016_RS21990 (WP_066497984.1, 127 aa)
  (2R)-3-phosphoglycerate + NAD(+) = 3-phosphooxypyruvate + NADH + H(+)
- SerC, Phosphoserine aminotransferase (COG1932; EC 2.6.1.52): SA2016_RS05345 (WP_066496226.1, 377 aa)
  (1) O-phospho-L-serine + 2-oxoglutarate = 3-phosphooxypyruvate + L-glutamate. (2) 4-(phosphooxy)-L-threonine + 2-oxoglutarate = (R)-3-hydroxy-2-oxo-4-phosphooxybutanoate + L-glutamate
- SerB, Phosphoserine phosphatase (COG0560; EC 3.1.3.3): SA2016_RS09910 (WP_066497691.1, 246 aa), SA2016_RS16150 (WP_066500029.1, 269 aa)
  (1) O-phospho-L-serine + H2O = L-serine + phosphate. (2) O-phospho-D-serine + H2O = D-serine + phosphate
- GlyA, Glycine/serine hydroxymethyltransferase (COG0112; EC 2.1.2.1): SA2016_RS05245 (WP_066496168.1, 444 aa), SA2016_RS05575 (WP_066496358.1, 439 aa), SA2016_RS06710 (WP_066496828.1, 430 aa)
  (6R)-5,10-methylene-5,6,7,8-tetrahydrofolate + glycine + H2O = (6S)-5,6,7,8-tetrahydrofolate + L-serine
